Pathway: Amino sugar and nucleotide sugar metabolism - Chlamydia avium
KEGG pathway cav00520
Organism: Chlamydia avium (Prokaryotes > Bacteria > Chlamydiota > Chlamydia)
Derived from the reference map by orthology, which does not show that the pathway is active here.
Class: Metabolism > Glycan biosynthesis and metabolism

UDP-MurNAc biosynthesis, Fru-6P => UDP-MurNAc (module M00995, complete in this genome):
Step 1: D-Fructose 6-phosphate => D-Glucosamine 6-phosphate. L-Glutamine + D-Fructose 6-phosphate <=> L-Glutamate + D-Glucosamine 6-phosphate (R00768, EC 2.6.1.16). Catalysed by glutamine---fructose-6-phosphate transaminase (isomerizing): glmS (M832_05610).
Step 2: D-Glucosamine 6-phosphate <=> alpha-D-Glucosamine 1-phosphate. alpha-D-Glucosamine 1-phosphate <=> D-Glucosamine 6-phosphate (R02060, EC 5.4.2.10). Catalysed by phosphoglucosamine mutase: glmM (M832_05620).
Step 3: alpha-D-Glucosamine 1-phosphate => N-Acetyl-alpha-D-glucosamine 1-phosphate. Acetyl-CoA + alpha-D-Glucosamine 1-phosphate <=> CoA + N-Acetyl-alpha-D-glucosamine 1-phosphate (R05332, EC 2.3.1.157). Catalysed by bifunctional UDP-N-acetylglucosamine pyrophosphorylase / glucosamine-1-phosphate N-acetyltransferase: yaiX (M832_07950).
Step 4: N-Acetyl-alpha-D-glucosamine 1-phosphate => UDP-N-acetyl-alpha-D-glucosamine. UTP + N-Acetyl-alpha-D-glucosamine 1-phosphate <=> Diphosphate + UDP-N-acetyl-alpha-D-glucosamine (R00416, EC 2.7.7.23). Catalysed by UDP-N-acetylglucosamine/UDP-N-acetylgalactosamine diphosphorylase: M832_06910; bifunctional UDP-N-acetylglucosamine pyrophosphorylase / glucosamine-1-phosphate N-acetyltransferase: yaiX.
Step 5: UDP-N-acetyl-alpha-D-glucosamine => UDP-N-acetyl-3-(1-carboxyvinyl)-D-glucosamine. Phosphoenolpyruvate + UDP-N-acetyl-alpha-D-glucosamine <=> UDP-N-acetyl-3-(1-carboxyvinyl)-D-glucosamine + Orthophosphate (R00660, EC 2.5.1.7). Catalysed by UDP-N-acetylglucosamine 1-carboxyvinyltransferase: murA (M832_00020).
Step 6: UDP-N-acetyl-3-(1-carboxyvinyl)-D-glucosamine => UDP-N-acetylmuramate. UDP-N-acetylmuramate + NAD+ <=> UDP-N-acetyl-3-(1-carboxyvinyl)-D-glucosamine + NADH + H+ (R03191, EC 1.3.1.98). Catalysed by UDP-N-acetylmuramate dehydrogenase: murB (M832_05440). Alternatively: UDP-N-acetylmuramate + NADP+ <=> UDP-N-acetyl-3-(1-carboxyvinyl)-D-glucosamine + NADPH + H+ (R03192, EC 1.3.1.98). Catalysed by UDP-N-acetylmuramate dehydrogenase: murB.

Further reactions:
N-Acetyl-alpha-D-galactosamine 1-phosphate <=> UDP-N-acetyl-D-galactosamine. UTP + N-Acetyl-alpha-D-galactosamine 1-phosphate <=> Diphosphate + UDP-N-acetyl-D-galactosamine (R10183, EC 2.7.7.83). Catalysed by UDP-N-acetylglucosamine/UDP-N-acetylgalactosamine diphosphorylase: M832_06910.
D-Mannose 6-phosphate <=> D-Mannose 1-phosphate (R01818, EC 5.4.2.8). Catalysed by phosphomannomutase: pgcA (M832_01540).
alpha-D-Glucose 6-phosphate <=> beta-D-Fructose 6-phosphate (R02740, EC 5.3.1.9). Catalysed by glucose-6-phosphate isomerase: pgi (M832_05050).
alpha-D-Glucose 6-phosphate <=> D-Fructose 6-phosphate (R13199, EC 5.3.1.9). Catalysed by glucose-6-phosphate isomerase: pgi.
D-Glucose 1-phosphate <=> ADP-glucose. ATP + D-Glucose 1-phosphate <=> Diphosphate + ADP-glucose (R00948, EC 2.7.7.27). Catalysed by glucose-1-phosphate adenylyltransferase: glgC (M832_09350).

Modules complete in this genome:
UDP-GlcNAc biosynthesis, prokaryotes, Fru-6P => UDP-GlcNAc (M00909)
UDP-MurNAc biosynthesis, Fru-6P => UDP-MurNAc (M00995)
